Organism: Quercus lobata
Source: MapMan bin assignment (PLAZA 5.0)

Genes assigned to this bin (2):
- QL08p064804
- LOC115957508 (chalcone--flavonone isomerase-like)

MapMan bin: Secondary metabolism > phenolics > flavonoid biosynthesis > flavanones > chalcone isomerase
Identifier: 9.2.2.3.1
Parent bin: Secondary metabolism > phenolics > flavonoid biosynthesis > flavanones
